Spermidine biosynthesis in Microvirga makkahensis

Class: Amine and polyamine biosynthesis. Proteins placed by automatic annotation (unreviewed entries).

Sub-pathway: spermidine from putrescine
Step 1 of 1: spermidine synthase (EC 2.5.1.16). Genes: speE (GR328_03500, A0A7X3SMV3)
  S-adenosyl 3-(methylsulfanyl)propylamine + putrescine = S-methyl-5'-thioadenosine + spermidine + H(+) [RHEA:12721]
